Nars2
Organism: Rattus norvegicus (translated from human by orthology)
Identifier: A0A8I6A5J1

Regulation collected from pathway and interaction resources:
- Myc (Myc proto-oncogene protein) activates Nars2 [SPIKE; PMID 17093053]
- A0A0G2JSI8 regulates transcription of Nars2 [HTRIdb; PMID 20610535]
- Atf4 (Cyclic AMP-dependent transcription factor ATF-4) induces transcription of Nars2 [SIGNOR; PMID 33384352]
- Foxp3 regulates transcription of Nars2 [HTRIdb; PMID 20554955]